Alpha-ribazole biosynthesis in Streptomyces agglomeratus

Class: Nucleoside biosynthesis. Proteins placed by automatic annotation (unreviewed entries).

Sub-pathway: alpha-ribazole from 5,6-dimethylbenzimidazole
Step 1 of 2: nicotinate-nucleotide--dimethylbenzimidazole phosphoribosyltransferase (EC 2.4.2.21). Genes: cobT (AS594_24800, A0A1E5PCF1), cobT (AS594_28205, A0A1E5PE43)
  5,6-dimethylbenzimidazole + nicotinate beta-D-ribonucleotide = alpha-ribazole 5'-phosphate + nicotinate + H(+) [RHEA:11196]
